Organism: Oryza alta
Source: MapMan bin assignment (PLAZA 5.0)

Genes assigned to this bin (3):
- GWHGAZTO021155
- GWHGAZTO033518
- GWHGAZTO072765

MapMan bin: Cell cycle organisation > mitosis and meiosis > metaphase to anaphase transition > Anaphase-Promoting Complex/Cyclosome (APC/C)-dependent ubiquitination > APC/C E3 ubiquitin protein ligase complex > platform subcomplex > component APC4
Identifier: 13.3.3.1.1.1.2
Parent bin: Cell cycle organisation > mitosis and meiosis > metaphase to anaphase transition > Anaphase-Promoting Complex/Cyclosome (APC/C)-dependent ubiquitination > APC/C E3 ubiquitin protein ligase complex > platform subcomplex
